Pyridoxal 5'-phosphate biosynthesis in Lentibacillus halodurans

Class: Cofactor biosynthesis. Proteins placed by automatic annotation (unreviewed entries).

Member: pyridoxal 5'-phosphate synthase (glutamine hydrolyzing) (EC 4.3.3.6). Genes: pdxS (SAMN04488072_1145, A0A1I0ZWE8)
  aldehydo-D-ribose 5-phosphate + D-glyceraldehyde 3-phosphate + L-glutamine = pyridoxal 5'-phosphate + L-glutamate + phosphate + 3 H2O + H(+) [RHEA:31507]
Member: pyridoxal 5'-phosphate synthase (glutamine hydrolyzing) (EC 4.3.3.6); glutaminase (EC 3.5.1.2). Genes: pdxT (SAMN04488072_1144, A0A1I0ZYY2)
  aldehydo-D-ribose 5-phosphate + D-glyceraldehyde 3-phosphate + L-glutamine = pyridoxal 5'-phosphate + L-glutamate + phosphate + 3 H2O + H(+) [RHEA:31507]
  L-glutamine + H2O = L-glutamate + NH4(+) [RHEA:15889]
